Organism: Physcomitrium patens
Source: MapMan bin assignment (MapMan store resource 542)

Genes assigned to this bin (32):
pp3c1_23380v3.1, pp3c11_6670v3.1, pp3c17_7990v3.1, pp3c2_30720v3.1, pp3c27_3290v3.1, pp3c5_15390v3.1, pp3c10_8860v3.1, pp3c14_22930v3.1, pp3c9_20050v3.1, pp3c27_8590v3.1, pp3c15_12820v3.1, pp3c14_24850v3.1, pp3c24_11600v3.1, pp3c1_430v3.1, pp3c15_15080v3.1, pp3c9_24850v3.1, pp3c21_9220v3.1, pp3c22_7020v3.1, pp3c4_8560v3.1, pp3c5_7460v3.1, pp3c11_10100v3.1, pp3c18_15390v3.1, pp3c6_20630v3.1, pp3c10_3850v3.1, pp3c1_1270v3.1,
pp3c10_8530v3.1, pp3c12_21080v3.1, pp3c17_14470v3.1, pp3c14_22932v3.1, pp3c2_14350v3.1, pp3c7_23150v3.1, pp3c7_25140v3.1

MapMan bin: Enzyme classification > EC_3 hydrolases > EC_3.4 hydrolase acting on peptide bond (peptidase)
Identifier: 50.3.4
Parent bin: Enzyme classification > EC_3 hydrolases
